Pyruvate metabolism - Carya illinoinensis (pecan)
KEGG pathway cill00620
Organism: Carya illinoinensis (pecan) (Eukaryotes > Plants > Eudicots > Walnut family)
The steps and any description are KEGG's general ones. This genome's genes are matched to them by orthology.
Class: Metabolism > Carbohydrate metabolism

[C4-dicarboxylic acid cycle, NADP - malic enzyme type (module M00172, complete in this genome)]
1) Phosphoenolpyruvate => Oxaloacetate. Orthophosphate + Oxaloacetate <=> H2O + Phosphoenolpyruvate + CO2 (R00345, EC 4.1.1.31). Catalysed by phosphoenolpyruvate carboxylase: 122310971, 122313529, 122281705, 122304106, 122289642.
2) Oxaloacetate <=> (S)-Malate. (S)-Malate + NADP+ <=> Oxaloacetate + NADPH + H+ (R00343, EC 1.1.1.82). Catalysed by malate dehydrogenase (NADP+): 122288086, 122301262.
3) (S)-Malate <=> Pyruvate + CO2. (S)-Malate + NADP+ <=> Pyruvate + CO2 + NADPH + H+ (R00216, EC 1.1.1.40). Catalysed by malate dehydrogenase (oxaloacetate-decarboxylating)(NADP+): 122301011, 122281985, 122317447, 122304689, 122318323.
4) Pyruvate <=> Phosphoenolpyruvate. ATP + Pyruvate + Orthophosphate <=> AMP + Phosphoenolpyruvate + Diphosphate (R00206, EC 2.7.9.1). Catalysed by pyruvate, orthophosphate dikinase: 122274310.

[Pyruvate oxidation, pyruvate => acetyl-CoA (module M00307, complete in this genome)]
1) Pyruvate + Thiamin diphosphate => 2-(alpha-Hydroxyethyl)thiamine diphosphate. Pyruvate + Thiamin diphosphate <=> 2-(alpha-Hydroxyethyl)thiamine diphosphate + CO2 (R00014, EC 1.2.4.1). Catalysed by pyruvate dehydrogenase E1 component subunit alpha: 122309903, 122311960, 122313795; pyruvate dehydrogenase E1 component subunit beta: 122276374, 122278425, 122311739, 122312955.
2) 2-(alpha-Hydroxyethyl)thiamine diphosphate + Enzyme N6-(lipoyl)lysine <=> [Dihydrolipoyllysine-residue acetyltransferase] S-acetyldihydrolipoyllysine + Thiamin diphosphate (R03270, EC 1.2.4.1). Catalysed by pyruvate dehydrogenase E1 component subunit alpha: 122309903, 122311960, 122313795; pyruvate dehydrogenase E1 component subunit beta: 122276374, 122278425, 122311739, 122312955.
3) [Dihydrolipoyllysine-residue acetyltransferase] S-acetyldihydrolipoyllysine <=> Acetyl-CoA + Enzyme N6-(dihydrolipoyl)lysine. Acetyl-CoA + Enzyme N6-(dihydrolipoyl)lysine <=> CoA + [Dihydrolipoyllysine-residue acetyltransferase] S-acetyldihydrolipoyllysine (R02569, EC 2.3.1.12). Catalysed by pyruvate dehydrogenase E2 component (dihydrolipoyllysine-residue acetyltransferase): 122296324, 122299343, 122299442, 122281143, 122300938, 122290880.
* Alternative to steps 1-3: Pyruvate => Acetyl-CoA. Pyruvate + CoA + NAD+ <=> Acetyl-CoA + CO2 + NADH + H+ (R00209, EC 1.2.1.104). Catalysed by pyruvate dehydrogenase E1 component subunit alpha: 122309903, 122311960, 122313795; pyruvate dehydrogenase E1 component subunit beta: 122276374, 122278425, 122311739, 122312955; dihydrolipoyl dehydrogenase: 122300334, 122317458, 122318151; pyruvate dehydrogenase E2 component (dihydrolipoyllysine-residue acetyltransferase): 122296324, 122299343, 122299442, 122281143, 122300938, 122290880.
4) Enzyme N6-(dihydrolipoyl)lysine <=> Enzyme N6-(lipoyl)lysine. Enzyme N6-(dihydrolipoyl)lysine + NAD+ <=> Enzyme N6-(lipoyl)lysine + NADH + H+ (R07618, EC 1.8.1.4). Catalysed by dihydrolipoyl dehydrogenase: 122300334, 122317458, 122318151.

[Further reactions]
* Oxaloacetate <=> (S)-Malate. (S)-Malate + NAD+ <=> Oxaloacetate + NADH + H+ (R00342, EC 1.1.1.37). Catalysed by malate dehydrogenase: 122277016, 122300681, 122292290; malate dehydrogenase: 122280792, 122281637, 122316792, 122289519, 122319374.
* Phosphoenolpyruvate => Pyruvate. ATP + Pyruvate <=> ADP + Phosphoenolpyruvate (R00200, EC 2.7.1.40). Catalysed by pyruvate kinase: 122294780, 122310327, 122296186, 122310766, 122277893, 122279380, 122312019, 122300740, 122314451, 122289831, 122304709, 122275913, 122294413, 122309221.
* Acetyl phosphate => Acetate. Acetyl phosphate + H2O <=> Acetate + Orthophosphate (R00317, EC 3.6.1.7). Catalysed by acylphosphatase: 122279652, 122279653, 122275083.
* Acetate <=> Acetyl adenylate. ATP + Acetate <=> Diphosphate + Acetyl adenylate (R00316, EC 6.2.1.1). Catalysed by acetyl-CoA synthetase: 122303310; acetate/butyrate---CoA ligase: 122318224.
* Acetyl adenylate <=> Acetyl-CoA. Acetyl adenylate + CoA <=> AMP + Acetyl-CoA (R00236, EC 6.2.1.1). Catalysed by acetyl-CoA synthetase: 122303310; acetate/butyrate---CoA ligase: 122318224.
* Acetyl-CoA => Acetoacetyl-CoA. 2 Acetyl-CoA <=> CoA + Acetoacetyl-CoA (R00238, EC 2.3.1.9). Catalysed by acetyl-CoA C-acetyltransferase: 122279220, 122305503.
* Acetyl-CoA => (S)-Malate. (S)-Malate + CoA <=> Acetyl-CoA + H2O + Glyoxylate (R00472, EC 2.3.3.9). Catalysed by malate synthase: 122282015.
* (S)-Malate <=> Pyruvate. (S)-Malate + NAD+ <=> Pyruvate + CO2 + NADH + H+ (R00214, EC 1.1.1.39). Catalysed by malate dehydrogenase (decarboxylating): 122294846, 122292440, 122309577.
* Acetyl-CoA => Malonyl-CoA. ATP + Acetyl-CoA + HCO3- <=> ADP + Orthophosphate + Malonyl-CoA (R00742, EC 6.4.1.2). Catalysed by acetyl-CoA carboxylase, biotin carboxylase subunit: 122297551; acetyl-CoA carboxylase carboxyl transferase subunit alpha: 122279211, 122298537, 122275432; acetyl-CoA carboxylase biotin carboxyl carrier protein: 122303079, 122316932, 122306908, 122319254; acetyl-CoA carboxylase / biotin carboxylase 1: 122311908, 122314421.
* Acetyl-CoA => alpha-Isopropylmalate. alpha-Isopropylmalate + CoA <=> Acetyl-CoA + 3-Methyl-2-oxobutanoic acid + H2O (R01213, EC 2.3.3.13). Catalysed by 2-isopropylmalate synthase: 122314457, 122314467.
* (R)-Lactate => Pyruvate. (R)-Lactate + 2 Ferricytochrome c <=> Pyruvate + 2 Ferrocytochrome c + 2 H+ (R00197, EC 1.1.2.4). Catalysed by D-lactate dehydrogenase (cytochrome): 122275147.
* Oxaloacetate <=> Phosphoenolpyruvate. ATP + Oxaloacetate <=> ADP + Phosphoenolpyruvate + CO2 (R00341, EC 4.1.1.49). Catalysed by phosphoenolpyruvate carboxykinase (ATP): 122315877, 122317232, 122317952.
* Phosphoenolpyruvate => Pyruvate. Nucleoside triphosphate + Pyruvate <=> NDP + Phosphoenolpyruvate (R02320, EC 2.7.1.40). Catalysed by pyruvate kinase: 122294780, 122310327, 122296186, 122310766, 122277893, 122279380, 122312019, 122300740, 122314451, 122289831, 122304709, 122275913, 122294413, 122309221.
* (S)-Malate <=> Fumarate. (S)-Malate <=> Fumarate + H2O (R01082, EC 4.2.1.2). Catalysed by fumarate hydratase, class II: 122316823.
* (S)-Lactate <=> Pyruvate. (S)-Lactate + NAD+ <=> Pyruvate + NADH + H+ (R00703, EC 1.1.1.27). Catalysed by L-lactate dehydrogenase: 122280633, 122290341.
* Ethanol <=> Acetaldehyde. Ethanol + NADP+ <=> Acetaldehyde + NADPH + H+ (R00746, EC 1.1.1.2). Catalysed by alcohol dehydrogenase (NADP+): 122309980, 122277229, 122279401, 122275207, 122275843.
* Acetaldehyde <=> Acetate. Acetaldehyde + NAD+ + H2O <=> Acetate + NADH + H+ (R00710, EC 1.2.1.3). Catalysed by aldehyde dehydrogenase (NAD+): 122295191, 122296368, 122310789, 122313868, 122281466, 122303336, 122306131, 122291245, 122307285, 122274256; aldehyde dehydrogenase family 7 member A1: 122304268.
* Ethanol <=> Acetaldehyde. Ethanol + NAD+ <=> Acetaldehyde + NADH + H+ (R00754, EC 1.1.1.1). Catalysed by alcohol dehydrogenase: 122296249, 122280705; S-(hydroxymethyl)glutathione dehydrogenase / alcohol dehydrogenase: 122310965, 122310966, 122311315, 122313045, 122316516, 122316517, 122317995, 122318293, 122305411, 122306091, 122319100, 122308771, 122308979; alcohol dehydrogenase class-P: 122295351, 122295352, 122295353, 122295354.
* (R)-S-Lactoylglutathione => (R)-Lactate. (R)-S-Lactoylglutathione + H2O <=> Glutathione + (R)-Lactate (R01736, EC 3.1.2.6). Catalysed by hydroxyacylglutathione hydrolase: 122300148, 122313735, 122292936.
* Methylglyoxal => (R)-Lactate. (R)-Lactate <=> Methylglyoxal + H2O (R09796, EC 4.2.1.130). Catalysed by D-lactate dehydratase: 122302983, 122302984.
* (R)-S-Lactoylglutathione <=> Methylglyoxal. (R)-S-Lactoylglutathione <=> Glutathione + Methylglyoxal (R02530, EC 4.4.1.5). Catalysed by lactoylglutathione lyase: 122276702, 122278090, 122289934, 122289935, 122304799, 122318752, 122292574.

[Compounds on the reference map, across all species]
Pyruvate; Acetyl-CoA; Acetate; Oxaloacetate; Succinate; Formate; Thiamin diphosphate; Phosphoenolpyruvate; Malonyl-CoA; Acetaldehyde; Fumarate; (S)-Malate; (S)-Lactate; Acetyl phosphate; (R)-Lactate; Acetoacetyl-CoA; (S)-Lactaldehyde; Ethanol; Methylglyoxal; (R)-Lactaldehyde; (R)-2-Hydroxybutane-1,2,4-tricarboxylate; (R)-2-Ethylmalate; alpha-Isopropylmalate; Acetylenedicarboxylate; (R)-S-Lactoylglutathione; 2-Hydroxyethylenedicarboxylate; 2-(alpha-Hydroxyethyl)thiamine diphosphate; Acetyl adenylate; 2-Propylmalate; Enzyme N6-(lipoyl)lysine; Enzyme N6-(dihydrolipoyl)lysine; [Dihydrolipoyllysine-residue acetyltransferase] S-acetyldihydrolipoyllysine

[Modules complete in this genome]
* C4-dicarboxylic acid cycle, NADP - malic enzyme type (M00172)
* CAM (Crassulacean acid metabolism), dark (M00168)
* Pyruvate oxidation, pyruvate => acetyl-CoA (M00307)
* CAM (Crassulacean acid metabolism), light (M00169)

[Related pathways]
* Glycolysis / Gluconeogenesis; Citrate cycle (TCA cycle); Fatty acid biosynthesis; Alanine, aspartate and glutamate metabolism; Glycine, serine and threonine metabolism; Valine, leucine and isoleucine biosynthesis; Lysine biosynthesis; Glyoxylate and dicarboxylate metabolism; Propanoate metabolism; Butanoate metabolism; Nicotinate and nicotinamide metabolism
